Acylcarnitine (4Z,7Z,10Z,13Z,16E,18E)-20-hydroxydocosa-4,7,10,13,16,18-hexaenoylcarnitine (SMP0124413, PW125869)

Organism: Homo sapiens
Category: Metabolite Pathway / Metabolic

Reactions among these elements
1. Malonyl-CoA => Acetyl-CoA + Carbon dioxide; enzyme: Malonyl-CoA decarboxylase, mitochondrial (MLYCD)
2. Acetyl-CoA + L-Carnitine <=> L-Acetylcarnitine + Coenzyme A; enzyme: Carnitine O-acetyltransferase (CRAT)
3. L-Acetylcarnitine + L-Carnitine => Acetyl-CoA + Coenzyme A; enzyme: Carnitine O-acetyltransferase (CRAT)
4. Acetyl-CoA => Malonyl-CoA; enzyme: Acetyl-CoA carboxylase 1 (ACACA)

Proteins
Carnitine O-palmitoyltransferase 1, liver isoform (CPT1A, P50416); Long-chain fatty acid transport protein 1 (SLC27A1, Q6PCB7); Mitochondrial carnitine/acylcarnitine carrier protein (SLC25A20, O43772); Long-chain-fatty-acid--CoA ligase 1 (ACSL1, P33121); Acetyl-CoA carboxylase 1 (ACACA, Q13085); Malonyl-CoA decarboxylase, mitochondrial (MLYCD, O95822); Carnitine O-palmitoyltransferase 2, mitochondrial (CPT2, P23786); Carnitine O-acetyltransferase (CRAT, P43155); Transporter

Genes in the diagram
SLC22A5

Compounds and other labels in the diagram
Acetyl-CoA; Adenosine monophosphate; Adenosine triphosphate; Biotin; Carbon dioxide; Coenzyme A; Fatty Acids; L-Acetylcarnitine; L-Carnitine; Magnesium; Malonyl-CoA; Manganese; Pyrophosphate

Summary
(4Z,7Z,10Z,13Z,16E,18E)-20-hydroxydocosa-4,7,10,13,16,18-hexaenoylcarnitine is an acylcarnitine. The general role of acylcarnitines is to transport acyl-groups, organic acids and fatty acids, from the cytoplasm into the mitochondria so that they can be broken down to produce energy. As part of this process, (4Z,7Z,10Z,13Z,16E,18E)-20-hydroxydocosa-4,7,10,13,16,18-hexaenoic acid is first transported into the cell via the long-chain fatty acid transport protein 1 (FATP1). Once inside the cell it undergoes a reaction to form an acyl-CoA derivative called (4Z,7Z,10Z,13Z,16E,18E)-20-hydroxydocosa-4,7,10,13,16,18-hexaenoyl-CoA. This reaction is facilitated by the long-chain fatty-acid CoA ligase 1 protein, which adds a CoA moiety to appropriate acyl groups. Many acyl-CoA groups will then further react with other zwitterionic compounds such as carnitine (to form acylcarnitines) and amino acids (to form acyl amides). The carnitine needed to form acylcarnitines inside the cell is transported into the cell by the organic cation/carnitine transporter 2. In forming an acylcarnitine derivative, (4Z,7Z,10Z,13Z,16E,18E)-20-hydroxydocosa-4,7,10,13,16,18-hexaenoyl-CoA reacts with L-carnitine to form (4Z,7Z,10Z,13Z,16E,18E)-20-hydroxydocosa-4,7,10,13,16,18-hexaenoylcarnitine. This reaction is catalyzed by carnitine O-palmitoyltransferase. This enzyme resides in the mitochondrial outer membrane. While this reaction takes place, the (4Z,7Z,10Z,13Z,16E,18E)-20-hydroxydocosa-4,7,10,13,16,18-hexaenoylcarnitine is moved into the mitochondrial intermembrane space. Following the reaction, the newly synthesized acylcarnitine is transported into the mitochondrial matrix by a mitochondrial carnitine/acylcarnitine carrier protein found in the mitochondrial inner membrane. Once in the matrix, (4Z,7Z,10Z,13Z,16E,18E)-20-hydroxydocosa-4,7,10,13,16,18-hexaenoylcarnitine can react with the carnitine O-palmitoyltransferase 2 enzyme found in the mitochondrial inner membrane to once again form (4Z,7Z,10Z,13Z,16E,18E)-20-hydroxydocosa-4,7,10,13,16,18-hexaenoyl-CoA and L-carnitine. (4Z,7Z,10Z,13Z,16E,18E)-20-hydroxydocosa-4,7,10,13,16,18-hexaenoyl-CoA then enters into the mitochondrial beta-oxidation pathway to form aceytl-CoA. Acetyl-CoA can go on to enter the TCA cycle, or it can react with L-carnitine to form L-acetylcarnitine in a reaction catalyzed by Carnitine O-acetyltransferase. This reaction can occur in both directions, and L-acetylcarnitine and CoA can react to form acetyl-CoA and L-carnitine in certain circumstances. Finally, acetyl-CoA in the cytosol can be catalyzed by acetyl-CoA carboxylase 1 to form malonyl-CoA, which inhibits the action of carnitine O-palmitoyltransferase 1, thereby preventing (4Z,7Z,10Z,13Z,16E,18E)-20-hydroxydocosa-4,7,10,13,16,18-hexaenoylcarnitine from forming and thereby preventing it from being transported into the mitochondria.

References
PMID 1607358, PMID 8584017, PMID 14702039, PMID 12189492, PMID 7892212